Organism: Sorghum bicolor
Source: MapMan bin assignment (PLAZA 5.0)

Nitrogen assimilation (39):
LOC8069516, LOC8074568, LOC110434374, LOC8075200, LOC8058104, Sobic.001G348300, Sobic.007G158000, LOC8071526, LOC110433801, LOC8067856, LOC110436381, LOC8059535, LOC8085192, LOC8078593, Sobic.002G228800, Sobic.010G259001, LOC8056868, Sobic.001G348400, LOC8073135, LOC8073590, LOC110433762, LOC8070606, LOC8061009, LOC110435098, LOC8078943,
LOC8057178, LOC8077550, LOC8078590, LOC8055638, LOC110431761, LOC8066510, LOC8083522, LOC8085190, LOC8068026, LOC8055422, Sobic.001G348200, LOC8055934, Sobic.001G348500, LOC110434826

Sulfur assimilation (9):
- LOC8081871 (adenylyl-sulfate kinase 3)
- LOC8060954 (sulfite oxidase)
- LOC8080077 (sulfite reductase [ferredoxin], chloroplastic)
- LOC8080261 (ATP sulfurylase 2)
- LOC8080734 (probable 5'-adenylylsulfate reductase 1, chloroplastic)
- LOC8060484 (ATP-sulfurylase 3, chloroplastic)
- LOC8075970 (sulfite oxidase)
- LOC8055673 (adenylyl-sulfate kinase 3)
- LOC8068326 (adenylyl-sulfate kinase 3)

Phosphorus assimilation (30):
- LOC8054833 (inorganic phosphate transporter 1-6)
- LOC8074577 (probable ubiquitin-conjugating enzyme E2 23)
- LOC8081238 (SEC12-like protein 1)
- LOC8056420 (phosphate transporter PHO1-2)
- LOC8085471 (probable inorganic phosphate transporter 1-12)
- LOC8070461 (phosphate transporter PHO1-1)
- LOC8075458 (SPX domain-containing protein 6)
- LOC8075043 (SEC12-like protein 1)
- LOC8058264 (inorganic phosphate transporter 1-11)
- LOC8079696 (SPX domain-containing protein 4)
- LOC8070404 (probable ubiquitin-conjugating enzyme E2 23)
- LOC8072930 (phosphate transporter PHO1-3)
- Sobic.001G513400
- LOC8074431 (probable E3 ubiquitin-protein ligase BAH1-like 1)
- LOC8071389 (probable inorganic phosphate transporter 1-8)
- LOC8057927 (probable inorganic phosphate transporter 1-4)
- LOC8078266 (probable inorganic phosphate transporter 1-10)
- LOC8071390 (probable inorganic phosphate transporter 1-3)
- LOC8085470 (inorganic phosphate transporter 1-2)
- LOC8077061 (SPX domain-containing protein 5)
- LOC8071656 (SPX domain-containing protein 1)
- LOC8057222 (probable E3 ubiquitin-protein ligase BAH1-like 1)
- LOC8067767 (probable inorganic phosphate transporter 1-4)
- LOC110434043 (probable inorganic phosphate transporter 1-3)
- LOC110432823 (protein PHOSPHATE STARVATION RESPONSE 2-like)
- LOC8065074 (SPX domain-containing protein 1)
- LOC110431657 (SPX domain-containing protein 3-like)
- LOC8083438 (putative inorganic phosphate transporter 1-13)
- LOC8067762 (putative inorganic phosphate transporter 1-13)
- LOC110431636 (protein PHOSPHATE STARVATION RESPONSE 1-like)

Metal homeostasis (77):
- LOC110433086 (nicotianamine aminotransferase A-like)
- LOC110435426 (nicotianamine synthase 2-like)
- LOC8059362 (protein DETOXIFICATION 42)
- LOC110429639 (2'-deoxymugineic-acid 2'-dioxygenase-like)
- LOC8075152 (iron-phytosiderophore transporter YSL15)
- LOC8080358 (ferric reduction oxidase 7, chloroplastic)
- LOC8066186 (probable metal-nicotianamine transporter YSL14)
- LOC110431996 (transcription factor bHLH47-like)
- LOC8057745 (probable metal-nicotianamine transporter YSL18)
- LOC8071498 (copper transport protein ATX1)
- LOC110437661 (ferritin-1, chloroplastic)
- LOC8072534 (transcription factor ILR3)
- LOC8067197 (2'-deoxymugineic-acid 2'-dioxygenase)
- LOC8077547 (probable metal-nicotianamine transporter YSL1)
- Sobic.006G152801
- LOC8073375 (KIN17-like protein)
- LOC8079265 (copper transporter 1)
- LOC8074023 (protein DETOXIFICATION 42)
- LOC8064591 (2'-deoxymugineic-acid 2'-dioxygenase)
- LOC110435665 (ferritin-1, chloroplastic-like)
- LOC8079362 (transcription factor bHLH47)
- LOC8075150 (iron-phytosiderophore transporter yellow stripe 1)
- LOC8079428 (protein TIC 21, chloroplastic)
- LOC8059624 (copper transport protein ATX1)
- LOC8070973 (probable metal-nicotianamine transporter YSL5)
- LOC8056023 (probable metal-nicotianamine transporter YSL12)
- LOC8073445 (vacuolar iron transporter 1.1)
- LOC8054189 (transcription factor bHLH18)
- LOC8070316 (probable metal-nicotianamine transporter YSL10)
- LOC8068224 (probable metal-nicotianamine transporter YSL7)
- LOC8085123 (squamosa promoter-binding-like protein 9)
- LOC8155318 (transcription factor MYC2)
- LOC110429687 (transcription factor NAI1-like)
- LOC110430094 (transcription factor MYC2-like)
- LOC8056849 (transcription factor bHLH18)
- LOC8083109 (probable metal-nicotianamine transporter YSL13)
- LOC8081415 (KIN17-like protein)
- LOC8085298 (protein DETOXIFICATION 42)
- LOC8061118 (zinc finger protein BRUTUS)
- LOC110432205 (copper transporter 5.1-like)
- LOC8058540 (tetracycline resistance protein, class H)
- LOC8081150 (nicotianamine aminotransferase A)
- LOC8075151 (iron-phytosiderophore transporter yellow stripe 1)
- LOC8075294 (copper transporter 6)
- LOC8056734 (transcription factor bHLH18)
- Sobic.006G152900
- LOC8070788 (transcription factor FER-LIKE IRON DEFICIENCY-INDUCED TRANSCRIPTION FACTOR)
- LOC8058307 (probable metal-nicotianamine transporter YSL3)
- LOC8058322 (probable metal-nicotianamine transporter YSL3)
- LOC110436805 (transcription factor bHLH18-like)
- LOC8056832 (probable NAD(P)H-dependent oxidoreductase 1)
- LOC8063083 (zinc finger protein BRUTUS)
- LOC8070972 (probable metal-nicotianamine transporter YSL6)
- LOC8061977 (solute carrier family 40 member 1)
- LOC8079714 (copper transporter 4)
- LOC8066689 (transcription factor bHLH11)
- LOC8064596 (2'-deoxymugineic-acid 2'-dioxygenase)
- LOC8085200 (probable metal-nicotianamine transporter YSL8)
- LOC8076055 (hippocampus abundant transcript 1 protein)
- LOC8081711 (transcription factor ILR3)
- LOC8077126 (copper transporter 5.1)
- LOC110437025 (transcription factor ILR3-like)
- LOC8056231 (vacuolar iron transporter 1.2)
- LOC8083497 (protein TIC 21, chloroplastic)
- LOC8056732 (transcription factor NAI1)
- LOC110434161 (transcription factor bHLH101-like)
- LOC110435277 (probable metal-nicotianamine transporter YSL13)
- LOC110434655 (transcription factor ILR3-like)
- LOC110436394 (probable metal-nicotianamine transporter YSL16)
- LOC8057220 (nicotianamine synthase 3)
- LOC8082850 (probable metal-nicotianamine transporter YSL11)
- LOC8062849 (hippocampus abundant transcript 1 protein)
- LOC8058300 (probable metal-nicotianamine transporter YSL3)
- LOC8075841 (transcription factor bHLH18)
- LOC8060703 (2'-deoxymugineic-acid 2'-dioxygenase)
- LOC8083338 (probable metal-nicotianamine transporter YSL9)
- LOC8054388 (transcription factor bHLH121)

MapMan bin: Nutrient uptake
Identifier: 25
Child terms with annotated genes: Nutrient uptake > nitrogen assimilation (39); Nutrient uptake > sulfur assimilation (9); Nutrient uptake > phosphorus assimilation (30); Nutrient uptake > metal homeostasis (77)
